stearate biosynthesis II (bacteria and plants) in Ascophyllum nodosum
Subsystem of 16bestgem Ascophyllum nodosum MALE, a genome-scale metabolic model of Ascophyllum nodosum. It holds 5 reactions and 27 genes.

1. myristoyl-[acyl-carrier-protein] hydrolase (RXN-9548)
   a stearoyl-[acp] + H2O -> stearate + a soluble [acyl-carrier protein] + H+  (cytosol)
   Genes: (A_nodosum_M_contig313_33_1) or (A_nodosum_M_contig17_39_1) or (A_nodosum_M_contig2346_6_1) or (A_nodosum_M_contig313_33_1 and A_nodosum_M_contig2346_6_1)

2. fatty-acid--CoA ligase (octadecanoate) (RXN-16380)
   stearate + coenzyme A + ATP -> stearoyl-CoA + AMP + diphosphate  (cytosol)
   Genes: (A_nodosum_M_contig4_71_2) or (A_nodosum_M_contig193_5_4) or (A_nodosum_M_contig298_31_1) or (A_nodosum_M_contig51_137_1) or (A_nodosum_M_contig83_13_1) or (A_nodosum_M_contig582_4_5) or (A_nodosum_M_contig582_2_3) or (A_nodosum_M_contig2028_25_1) or (A_nodosum_M_contig4059_5_1) or (A_nodosum_M_contig582_2_3 and A_nodosum_M_contig582_4_5) or (A_nodosum_M_contig4091_1_1) or (A_nodosum_M_contig44_57_1)

3. 3-oxo-stearoyl-[acyl-carrier protein] synthase (RXN-9632)
   a palmitoyl-[acp] + a malonyl-[acp] + H+ -> a 3-oxooctadecanoyl-[acp] + CO2 + a soluble [acyl-carrier protein]  (cytosol)
   Genes: A_nodosum_M_contig28_31_5

4. 3-oxo-stearoyl-[acyl-carrier protein] reductase (RXN-9633)
   H+ + a 3-oxooctadecanoyl-[acp] + NADPH -> a (3R)-3-hydroxyoctadecanoyl-[acp] + NADP+  (cytosol)
   Genes: (A_nodosum_M_contig6874_7_2) or (A_nodosum_M_contig807_11_1) or (A_nodosum_M_contig312_59_3) or (A_nodosum_M_contig1911_2_1) or (A_nodosum_M_contig1911_2_1 and A_nodosum_M_contig1911_3_1) or (A_nodosum_M_contig1911_3_1) or (A_nodosum_M_contig474_27_1) or (A_nodosum_M_contig3381_3_1 and A_nodosum_M_contig3414_4_1 and A_nodosum_M_contig5713_4_1 and A_nodosum_M_contig3414_5_1) or (A_nodosum_M_contig1520_3_1)

5. 3-hydroxystearoyl-[acyl-carrier protein] dehydratase (RXN-9634)
   a (3R)-3-hydroxyoctadecanoyl-[acp] -> a (2E)-octadec-2-enoyl-[acp] + H2O  (cytosol)
   Genes: A_nodosum_M_contig69_70_1

Genes: A_nodosum_M_contig4_71_2, A_nodosum_M_contig193_5_4, A_nodosum_M_contig298_31_1, A_nodosum_M_contig51_137_1, A_nodosum_M_contig83_13_1, A_nodosum_M_contig582_4_5, A_nodosum_M_contig582_2_3, A_nodosum_M_contig2028_25_1, A_nodosum_M_contig4059_5_1, A_nodosum_M_contig4091_1_1, A_nodosum_M_contig44_57_1, A_nodosum_M_contig313_33_1, A_nodosum_M_contig17_39_1, A_nodosum_M_contig2346_6_1, A_nodosum_M_contig28_31_5, A_nodosum_M_contig6874_7_2, A_nodosum_M_contig807_11_1, A_nodosum_M_contig312_59_3, A_nodosum_M_contig1911_2_1, A_nodosum_M_contig1911_3_1, A_nodosum_M_contig474_27_1, A_nodosum_M_contig3381_3_1, A_nodosum_M_contig3414_4_1, A_nodosum_M_contig5713_4_1, A_nodosum_M_contig3414_5_1, A_nodosum_M_contig1520_3_1, A_nodosum_M_contig69_70_1